One subsystem of EMBL GEMs Fimbriiglobus ruber SP5, a genome-scale metabolic model of Fimbriiglobus ruber SP5: 3 reactions and 7 genes.
The model file names no subsystems; reactions are grouped by the subsystem or pathway that their identifiers have in BiGG, VMH, KEGG or MetaCyc, so a group may be only a fragment of its pathway.

- Menaquinone 8 [cytosol] + Succinate [cytosol] + 2 H+ [periplasm] => Fumarate [cytosol] + 2 H+ [cytosol] + Menaquinol 8 [cytosol]. Fumarate reductase / succinate dehydrogenase (irreversible) (periplasmic, membrane potential dissipating), encoded by WP_088259125.1 and WP_088259126.1 and WP_088259127.1.
- Myo-Inositol + NAD+ => H+ + NADH + 2-Inosose in the cytosol. Inositol 2-dehydrogenase (EC 1.1.1.18), encoded by WP_088254815.1 or WP_088258999.1 or WP_088259167.1.
- ATP + Phosphate + Pyruvate => AMP + H+ + Phosphoenolpyruvate + Diphosphate in the cytosol. Pyruvate,phosphate dikinase. (EC 2.7.9.1), encoded by WP_088255666.1.

Subsystem: Central Metabolism